Organism: Bradyrhizobium erythrophlei. Proteins placed by automatic annotation (unreviewed entries).

Sub-pathway: 2-amino-4-hydroxy-6-hydroxymethyl-7,8-dihydropteridine diphosphate from 7,8-dihydroneopterin triphosphate
Step 3 of 4: dihydroneopterin aldolase (EC 4.1.2.25). Genes: SAMN05444170_0303 (A0A1M7SVN5)
  7,8-dihydroneopterin = 6-hydroxymethyl-7,8-dihydropterin + glycolaldehyde [RHEA:10540]

Sub-pathway: 7,8-dihydrofolate from 2-amino-4-hydroxy-6-hydroxymethyl-7,8-dihydropteridine diphosphate and 4-aminobenzoate
Step 1 of 2: dihydropteroate synthase (EC 2.5.1.15). Genes: SAMN05444170_0302 (A0A1M7SVQ1)
  (7,8-dihydropterin-6-yl)methyl diphosphate + 4-aminobenzoate = 7,8-dihydropteroate + diphosphate [RHEA:19949]
Step 2 of 2: tetrahydrofolate synthase (EC 6.3.2.17); dihydrofolate synthase (EC 6.3.2.12). Genes: SAMN05444170_2888 (A0A1M7TWR5)
  (6S)-5,6,7,8-tetrahydrofolyl-(gamma-L-Glu)(n) + L-glutamate + ATP = (6S)-5,6,7,8-tetrahydrofolyl-(gamma-L-Glu)(n+1) + ADP + phosphate + H(+) [RHEA:10580]
  7,8-dihydropteroate + L-glutamate + ATP = 7,8-dihydrofolate + ADP + phosphate + H(+) [RHEA:23584]
  10-formyltetrahydrofolyl-(gamma-L-Glu)(n) + L-glutamate + ATP = 10-formyltetrahydrofolyl-(gamma-L-Glu)(n+1) + ADP + phosphate + H(+) [RHEA:51904]
  (6R)-5,10-methylenetetrahydrofolyl-(gamma-L-Glu)(n) + L-glutamate + ATP = (6R)-5,10-methylenetetrahydrofolyl-(gamma-L-Glu)(n+1) + ADP + phosphate + H(+) [RHEA:51912]

Sub-pathway: 5,6,7,8-tetrahydrofolate from 7,8-dihydrofolate
Step 1 of 1: dihydrofolate reductase (EC 1.5.1.3). Genes: SAMN05444170_4263 (A0A1M7UB38)
  (6S)-5,6,7,8-tetrahydrofolate + NADP(+) = 7,8-dihydrofolate + NADPH + H(+) [RHEA:15009]

Not placed at a step:
Other members. Genes: SAMN05444170_0304 (A0A1M7SV83)

Pathway: tetrahydrofolate biosynthesis (cofactor biosynthesis) in Bradyrhizobium erythrophlei.
